Organism: Salibacterium halotolerans. Proteins placed by automatic annotation (unreviewed entries).

Sub-pathway: 1-deoxy-D-xylulose 5-phosphate from D-glyceraldehyde 3-phosphate and pyruvate
Step 1 of 1: 1-deoxy-D-xylulose-5-phosphate synthase (EC 2.2.1.7). Genes: dxs (SAMN05518683_103229, A0A1I5NPS3)
  D-glyceraldehyde 3-phosphate + pyruvate + H(+) = 1-deoxy-D-xylulose 5-phosphate + CO2 [RHEA:12605]

Pathway: 1-deoxy-D-xylulose 5-phosphate biosynthesis (metabolic intermediate biosynthesis) in Salibacterium halotolerans.
